Organism: Vibrio thalassae. Proteins placed by automatic annotation (unreviewed entries).

Member: molybdopterin synthase (EC 2.8.1.12). Genes: moaE (VTH8203_02216, A0A240EKS6)
  2 [molybdopterin-synthase sulfur-carrier protein]-C-terminal-Gly-aminoethanethioate + cyclic pyranopterin phosphate + H2O = molybdopterin + 2 [molybdopterin-synthase sulfur-carrier protein]-C-terminal Gly-Gly + 2 H(+) [RHEA:26333]
Member: molybdopterin molybdotransferase (EC 2.10.1.1). Genes: moeA_1 (VTH8203_02018, A0A240EKA9), moeA_2 (VTH8203_03930, A0A240EQH3)
  adenylyl-molybdopterin + molybdate = Mo-molybdopterin + AMP + H(+) [RHEA:35047]
Member: GTP 3',8-cyclase (EC 4.1.99.22). Genes: moaA_1 (VTH8203_02212, A0A240EJA4)
  GTP + AH2 + S-adenosyl-L-methionine = (8S)-3',8-cyclo-7,8-dihydroguanosine 5'-triphosphate + 5'-deoxyadenosine + L-methionine + A + H(+) [RHEA:49576]
Member: cyclic pyranopterin monophosphate synthase (EC 4.6.1.17). Genes: moaC (VTH8203_02214, A0A240EK19)
  (8S)-3',8-cyclo-7,8-dihydroguanosine 5'-triphosphate = cyclic pyranopterin phosphate + diphosphate [RHEA:49580]
Other members. Genes: moaB (VTH8203_02213, A0A240EIT0), moaD (VTH8203_02215, A0A240EIU7)

Pathway: molybdopterin biosynthesis (cofactor biosynthesis) in Vibrio thalassae.
